Tyrosine metabolism - Allostella sp. ATCC 35155
KEGG pathway stel00350
Organism: Allostella sp. ATCC 35155 (Prokaryotes > Bacteria > Alphaproteobacteria > Allostella)
The steps and any description are KEGG's general ones. This genome's genes are matched to them by orthology.
Class: Metabolism > Amino acid metabolism

[Reactions]
L-Tyrosine <=> 3-(4-Hydroxyphenyl)pyruvate. L-Tyrosine + 2-Oxoglutarate <=> 3-(4-Hydroxyphenyl)pyruvate + L-Glutamate (R00734, EC 2.6.1.1, 2.6.1.9). Catalysed by aspartate aminotransferase: aatA (STAQ_06150), STAQ_23230; histidinol-phosphate aminotransferase: hisC_2 (STAQ_44550), hisC_1 (STAQ_04000).
4-Maleylacetoacetate <=> 4-Fumarylacetoacetate (R03181, EC 5.2.1.2). Catalysed by maleylacetoacetate isomerase: STAQ_28450.
Tyramine => 4-Hydroxyphenylacetaldehyde. Tyramine + H2O + Oxygen <=> 4-Hydroxyphenylacetaldehyde + Ammonia + Hydrogen peroxide (R02382, EC 1.4.3.21, 1.4.3.4). Catalysed by monoamine oxidase: STAQ_33470; primary-amine oxidase: STAQ_21100.
3-Fumarylpyruvate => Pyruvate + Fumarate. 3-Fumarylpyruvate + H2O <=> Fumarate + Pyruvate (R01085, EC 3.7.1.20). Catalysed by fumarylpyruvate hydrolase: STAQ_48750.
2,4-Dihydroxyhept-2-enedioate => Succinate semialdehyde. Succinate semialdehyde + Pyruvate <=> 2,4-Dihydroxyhept-2-enedioate (R01647, EC 4.1.2.52). Catalysed by 4-hydroxy-2-oxoheptanedioate aldolase: hpcH (STAQ_28660).
Succinate semialdehyde => Succinate. Succinate semialdehyde + NAD+ + H2O <=> Succinate + NADH + H+ (R00713, EC 1.2.1.16). Catalysed by succinate-semialdehyde dehydrogenase / glutarate-semialdehyde dehydrogenase: gabD (STAQ_36530), STAQ_36890.
Succinate semialdehyde => Succinate. Succinate semialdehyde + NADP+ + H2O <=> Succinate + NADPH + H+ (R00714, EC 1.2.1.16, 1.2.1.79). Catalysed by succinate-semialdehyde dehydrogenase / glutarate-semialdehyde dehydrogenase: gabD, STAQ_36890.
Dopamine => 3,4-Dihydroxyphenylacetaldehyde. Dopamine + H2O + Oxygen <=> 3,4-Dihydroxyphenylacetaldehyde + Ammonia + Hydrogen peroxide (R04300, EC 1.4.3.21, 1.4.3.4). Catalysed by monoamine oxidase: STAQ_33470; primary-amine oxidase: STAQ_21100.
3-Methoxytyramine => 3-Methoxy-4-hydroxyphenylacetaldehyde. 3-Methoxytyramine + H2O + Oxygen <=> 3-Methoxy-4-hydroxyphenylacetaldehyde + Hydrogen peroxide + Ammonia (R04890, EC 1.4.3.4). Catalysed by monoamine oxidase: STAQ_33470.
L-Noradrenaline => 3,4-Dihydroxymandelaldehyde. L-Noradrenaline + H2O + Oxygen <=> 3,4-Dihydroxymandelaldehyde + Ammonia + Hydrogen peroxide (R02532, EC 1.4.3.4). Catalysed by monoamine oxidase: STAQ_33470.
L-Normetanephrine => 3-Methoxy-4-hydroxyphenylglycolaldehyde. L-Normetanephrine + H2O + Oxygen <=> 3-Methoxy-4-hydroxyphenylglycolaldehyde + Ammonia + Hydrogen peroxide (R04893, EC 1.4.3.4). Catalysed by monoamine oxidase: STAQ_33470.
L-Adrenaline => 3,4-Dihydroxymandelaldehyde. L-Adrenaline + H2O + Oxygen <=> 3,4-Dihydroxymandelaldehyde + Methylamine + Hydrogen peroxide (R02919, EC 1.4.3.4). Catalysed by monoamine oxidase: STAQ_33470.
L-Metanephrine => 3-Methoxy-4-hydroxyphenylglycolaldehyde. L-Metanephrine + H2O + Oxygen <=> 3-Methoxy-4-hydroxyphenylglycolaldehyde + Hydrogen peroxide + Methylamine (R04894, EC 1.4.3.4). Catalysed by monoamine oxidase: STAQ_33470.
(R)-3-(4-Hydroxyphenyl)lactate <=> 3-(4-Hydroxyphenyl)pyruvate. (R)-3-(4-Hydroxyphenyl)lactate + NAD+ <=> 3-(4-Hydroxyphenyl)pyruvate + NADH + H+ (R03337, EC 1.1.1.237). Catalysed by hydroxycarboxylate dehydrogenase B: STAQ_46330, STAQ_17320.
(R)-3-(4-Hydroxyphenyl)lactate <=> 3-(4-Hydroxyphenyl)pyruvate. (R)-3-(4-Hydroxyphenyl)lactate + NADP+ <=> 3-(4-Hydroxyphenyl)pyruvate + NADPH + H+ (R03339, EC 1.1.1.237). Catalysed by hydroxycarboxylate dehydrogenase B: STAQ_46330, STAQ_17320.
3,4-Dihydroxyphenylethyleneglycol <=> 3,4-Dihydroxymandelaldehyde. 3,4-Dihydroxyphenylethyleneglycol + NAD+ <=> 3,4-Dihydroxymandelaldehyde + NADH + H+ (R04880, EC 1.1.1.1). Catalysed by alcohol dehydrogenase: STAQ_45790; S-(hydroxymethyl)glutathione dehydrogenase / alcohol dehydrogenase: STAQ_20130, STAQ_26560; alcohol dehydrogenase, propanol-preferring: STAQ_38610.
